# Cereibacter azotoformans SY5

Carbohydrate-active enzymes of this genome, by CAZy family (locus or protein name [GenBank protein]).
Taxonomy ID: 43057
Lineage: cellular organisms; Bacteria; Pseudomonadati; Pseudomonadota; Alphaproteobacteria; Rhodobacterales; Paracoccaceae; Cereibacter
Glycoside Hydrolases (GH) in 42 proteins; GlycosylTransferases (GT) in 45 proteins; Carbohydrate Esterases (CE) in 4 proteins; Carbohydrate-Binding Modules (CBM) in 8 proteins

GH1 (1): LV780_05370 [UIJ31610.1]
GH3 (1): LV780_03885 [UIJ31329.1]
GH8 (2): LV780_20440 [UIJ32942.1]; LV780_04165 [UIJ31378.1]
GH13 (5): LV780_12985 [UIJ30205.1]; LV780_07880 [UIJ29240.1]; LV780_07905 (TreS) [UIJ29245.1]; LV780_00140 [UIJ30627.1]; LV780_07910 [UIJ29246.1]
GH16 (3): LV780_11930 [UIJ30004.1]; LV780_08755 [UIJ29398.1]; LV780_11055 [UIJ29837.1]
GH23 (5): LV780_01340 [UIJ30855.1]; LV780_00555 [UIJ30705.1]; LV780_01950 [UIJ32023.1]; LV780_02615 [UIJ31090.1]; LV780_12195 [UIJ30056.1]
GH25 (1): LV780_15735 [UIJ32592.1]
GH26 (1): LV780_06080 [UIJ31748.1]
GH77 (1): LV780_07885 (MalQ) [UIJ29241.1]
GH102 (1): LV780_14655 [UIJ30517.1]
GH103 (3): LV780_03420 [UIJ31243.1]; LV780_15870 [UIJ32618.1]; LV780_00250 [UIJ32085.1]
GH108 (1): LV780_03865 [UIJ31325.1]
GH186 (2): LV780_15580 [UIJ32563.1]; LV780_07775 [UIJ29221.1]
GH191 (2): LV780_19680 [UIJ33063.1]; LV780_19730 [UIJ33072.1]
GHnc (5): LV780_13445 [UIJ30291.1]; LV780_14970 [UIJ30577.1]; LV780_07565 [UIJ29182.1]; LV780_21695 [UIJ33261.1]; LV780_18715 [UIJ32344.1]
GT2 (14): LV780_20430 (BcsA) [UIJ33126.1]; LV780_04155 (BcsA) [UIJ31376.1]; LV780_13135 [UIJ30234.1]; LV780_08745 [UIJ29396.1]; LV780_19935 [UIJ33100.1]; LV780_06075 [UIJ31747.1]; LV780_08690 [UIJ29385.1]; LV780_03015 [UIJ31166.1]; LV780_19565 [UIJ33040.1]; LV780_08750 [UIJ29397.1]; LV780_17660 [UIJ32169.1]; LV780_07785 (MdoH) [UIJ29223.1]; LV780_18740 [UIJ32349.1]; LV780_08695 [UIJ29386.1]
GT2+GT2 (1): LV780_21880 [UIJ33300.1]
GT4 (8): LV780_19710 (PelF) [UIJ33068.1]; LV780_00155 [UIJ30630.1]; LV780_18735 [UIJ32348.1]; LV780_13705 [UIJ30340.1]; LV780_18745 [UIJ32350.1]; LV780_11080 [UIJ29842.1]; LV780_15280 [UIJ32503.1]; LV780_02355 [UIJ31040.1]
GT5 (1): LV780_05315 (GlgA) [UIJ31599.1]
GT8 (2): LV780_13055 [UIJ30219.1]; LV780_08670 [UIJ29381.1]
GT19 (1): LV780_09610 (LpxB) [UIJ29557.1]
GT20 (1): LV780_13150 (OtsA) [UIJ30237.1]
GT21 (1): LV780_03405 [UIJ31240.1]
GT28 (1): LV780_03190 [UIJ31200.1]
GT30 (2): LV780_00295 [UIJ30656.1]; LV780_06190 [UIJ31768.1]
GT35 (1): LV780_05300 [UIJ31596.1]
GT51 (4): LV780_00520 [UIJ30698.1]; LV780_00060 (PbpC) [UIJ30611.1]; LV780_08165 [UIJ29288.1]; LV780_14120 (MtgA) [UIJ30413.1]
GT84+GH189+GH94 (1): LV780_18245 [UIJ32271.1]
GT119 (2): LV780_07275 (RodA) [UIJ31967.1]; LV780_03185 (FtsW) [UIJ31199.1]
GT121 (1): LV780_18730 [UIJ32347.1]
GTnc (4): LV780_18535 [UIJ32313.1]; LV780_11075 [UIJ29841.1]; LV780_16540 [UIJ32737.1]; LV780_00160 [UIJ30631.1]
CE4 (1): LV780_12690 (PuuE) [UIJ30150.1]
CE9 (1): LV780_14390 (NagA) [UIJ30464.1]
CE11 (1): LV780_03230 (LpxC) [UIJ31208.1]
CE21 (1): LV780_19690 [UIJ33064.1]
CBM48+GH13 (6): LV780_07890 (TreZ) [UIJ29242.1]; LV780_07895 (GlgX) [UIJ29243.1]; LV780_05320 (GlgX) [UIJ31600.1]; LV780_10255 (GlgX) [UIJ29683.1]; LV780_05305 (GlgB) [UIJ31597.1]; LV780_07900 (GlgB) [UIJ29244.1]
CBM50 (2): LV780_08235 [UIJ29300.1]; LV780_08785 [UIJ29404.1]